MapMan bin: Protein translocation > nucleus > nucleocytoplasmic transport > nuclear pore complex (NPC) > outer ring > scaffold nucleoporin (NUP43)
Species: Punica granatum
Database: MapMan bin assignment (PLAZA 5.0)
Identifier: 23.5.1.1.1.6
Parent bin: Protein translocation > nucleus > nucleocytoplasmic transport > nuclear pore complex (NPC) > outer ring

Genes assigned to this bin (2):
- PGR114G0005
- PGR142G2424
